NAD(+) biosynthesis in Cylindrospermopsis curvispora GIHE-G1

Class: Cofactor biosynthesis. Proteins placed by automatic annotation (unreviewed entries).

Sub-pathway: iminoaspartate from L-aspartate (oxidase route)
Step 1 of 1: L-aspartate oxidase (EC 1.4.3.16). Genes: nadB (IAR63_14270, A0A7H0EYY9)
  L-aspartate + O2 = iminosuccinate + H2O2 [RHEA:25876]

Sub-pathway: quinolinate from iminoaspartate
Step 1 of 1: quinolinate synthase (EC 2.5.1.72). Genes: nadA (IAR63_07995, A0A7H0F4E4)
  iminosuccinate + dihydroxyacetone phosphate = quinolinate + phosphate + 2 H2O + H(+) [RHEA:25888]

Sub-pathway: nicotinate D-ribonucleotide from quinolinate
Step 1 of 1: nicotinate-nucleotide diphosphorylase (carboxylating) (EC 2.4.2.19). Genes: IAR63_08550 (A0A7H0F573)
  nicotinate beta-D-ribonucleotide + CO2 + diphosphate = quinolinate + 5-phospho-alpha-D-ribose 1-diphosphate + 2 H(+) [RHEA:12733]

Sub-pathway: deamido-NAD(+) from nicotinate D-ribonucleotide
Step 1 of 1: nicotinate-nucleotide adenylyltransferase (EC 2.7.7.18). Genes: IAR63_05925 (A0A7H0F3E3)
  nicotinate beta-D-ribonucleotide + ATP + H(+) = deamido-NAD(+) + diphosphate [RHEA:22860]

Sub-pathway: NAD(+) from deamido-NAD(+) (L-Gln route)
Step 1 of 1: NAD(+) synthase (glutamine-hydrolyzing) (EC 6.3.5.1). Genes: nadE (IAR63_05915, A0A7H0F3E1)
  deamido-NAD(+) + L-glutamine + ATP + H2O = L-glutamate + AMP + diphosphate + NAD(+) + H(+) [RHEA:24384]
